D-ribose degradation in Pseudomonas chlororaphis

Class: Carbohydrate metabolism. Proteins placed by automatic annotation (unreviewed entries).

Sub-pathway: D-ribose 5-phosphate from beta-D-ribopyranose
Step 1 of 2: D-ribose pyranase (EC 5.4.99.62). Genes: rbsD (VM99_14740, A0A0G3GKH6)
  beta-D-ribopyranose = beta-D-ribofuranose [RHEA:25432]
Step 2 of 2: ribokinase (EC 2.7.1.15). Genes: rbsK (VM99_14745, A0A0G3GIC5)
  D-ribose + ATP = D-ribose 5-phosphate + ADP + H(+) [RHEA:13697]
